Protein biosynthesis > ribosome biogenesis > small ribosomal subunit (SSU) > SSU processome > pre-40S ribosomal subunit nuclear assembly
Setaria italica, MapMan bin assignment (PLAZA 5.0)

Identifier: 17.1.3.2.1
Parent bin: Protein biosynthesis > ribosome biogenesis > small ribosomal subunit (SSU) > SSU processome
Child terms with annotated genes: Protein biosynthesis > ribosome biogenesis > small ribosomal subunit (SSU) > SSU processome > pre-40S ribosomal subunit nuclear assembly > MPP10 module (6); Protein biosynthesis > ribosome biogenesis > small ribosomal subunit (SSU) > SSU processome > pre-40S ribosomal subunit nuclear assembly > assembly factor (UTP7) (2); Protein biosynthesis > ribosome biogenesis > small ribosomal subunit (SSU) > SSU processome > pre-40S ribosomal subunit nuclear assembly > assembly factor (UTP14) (1); Protein biosynthesis > ribosome biogenesis > small ribosomal subunit (SSU) > SSU processome > pre-40S ribosomal subunit nuclear assembly > assembly factor (UTP11) (1); Protein biosynthesis > ribosome biogenesis > small ribosomal subunit (SSU) > SSU processome > pre-40S ribosomal subunit nuclear assembly > assembly factor (NOC4) (1); Protein biosynthesis > ribosome biogenesis > small ribosomal subunit (SSU) > SSU processome > pre-40S ribosomal subunit nuclear assembly > assembly factor (SWA3/RH36) (1); Protein biosynthesis > ribosome biogenesis > small ribosomal subunit (SSU) > SSU processome > pre-40S ribosomal subunit nuclear assembly > assembly factor (FAP7) (2); Protein biosynthesis > ribosome biogenesis > small ribosomal subunit (SSU) > SSU processome > pre-40S ribosomal subunit nuclear assembly > UtpA module (3); Protein biosynthesis > ribosome biogenesis > small ribosomal subunit (SSU) > SSU processome > pre-40S ribosomal subunit nuclear assembly > UtpB module (6); Protein biosynthesis > ribosome biogenesis > small ribosomal subunit (SSU) > SSU processome > pre-40S ribosomal subunit nuclear assembly > UtpC module (2); Protein biosynthesis > ribosome biogenesis > small ribosomal subunit (SSU) > SSU processome > pre-40S ribosomal subunit nuclear assembly > assembly factor (ENP1) (1); Protein biosynthesis > ribosome biogenesis > small ribosomal subunit (SSU) > SSU processome > pre-40S ribosomal subunit nuclear assembly > assembly factor (UTP2/NOP14) (1); Protein biosynthesis > ribosome biogenesis > small ribosomal subunit (SSU) > SSU processome > pre-40S ribosomal subunit nuclear assembly > assembly factor (Sof1) (1); Protein biosynthesis > ribosome biogenesis > small ribosomal subunit (SSU) > SSU processome > pre-40S ribosomal subunit nuclear assembly > assembly factor (Rrp9/YAO1) (1); Protein biosynthesis > ribosome biogenesis > small ribosomal subunit (SSU) > SSU processome > pre-40S ribosomal subunit nuclear assembly > assembly factor (RRP5) (1)

Protein biosynthesis > ribosome biogenesis > small ribosomal subunit (SSU) > SSU processome > pre-40S ribosomal subunit nuclear assembly > MPP10 module (6):
Seita.3G026400, Seita.4G106800, Seita.6G058500, Seita.6G186900, Seita.7G314400, Seita.8G022100

Protein biosynthesis > ribosome biogenesis > small ribosomal subunit (SSU) > SSU processome > pre-40S ribosomal subunit nuclear assembly > assembly factor (UTP7) (2):
Seita.5G049800 Seita.1G172000

Protein biosynthesis > ribosome biogenesis > small ribosomal subunit (SSU) > SSU processome > pre-40S ribosomal subunit nuclear assembly > assembly factor (UTP14) (1):
Seita.9G409300

Protein biosynthesis > ribosome biogenesis > small ribosomal subunit (SSU) > SSU processome > pre-40S ribosomal subunit nuclear assembly > assembly factor (UTP11) (1):
Seita.5G354400

Protein biosynthesis > ribosome biogenesis > small ribosomal subunit (SSU) > SSU processome > pre-40S ribosomal subunit nuclear assembly > assembly factor (NOC4) (1):
Seita.7G214100

Protein biosynthesis > ribosome biogenesis > small ribosomal subunit (SSU) > SSU processome > pre-40S ribosomal subunit nuclear assembly > assembly factor (SWA3/RH36) (1):
Seita.2G403000

Protein biosynthesis > ribosome biogenesis > small ribosomal subunit (SSU) > SSU processome > pre-40S ribosomal subunit nuclear assembly > assembly factor (FAP7) (2):
- Seita.2G112700
- Seita.9G136500

Protein biosynthesis > ribosome biogenesis > small ribosomal subunit (SSU) > SSU processome > pre-40S ribosomal subunit nuclear assembly > UtpA module (3):
Seita.7G187400 Seita.7G244600 Seita.9G102800

Protein biosynthesis > ribosome biogenesis > small ribosomal subunit (SSU) > SSU processome > pre-40S ribosomal subunit nuclear assembly > UtpB module (6):
Seita.2G000500, Seita.4G201000, Seita.3G175900, Seita.4G267000, Seita.7G219600, Seita.9G537800

Protein biosynthesis > ribosome biogenesis > small ribosomal subunit (SSU) > SSU processome > pre-40S ribosomal subunit nuclear assembly > UtpC module (2):
- Seita.7G291600
- Seita.1G305200

Protein biosynthesis > ribosome biogenesis > small ribosomal subunit (SSU) > SSU processome > pre-40S ribosomal subunit nuclear assembly > assembly factor (ENP1) (1):
Seita.3G013300

Protein biosynthesis > ribosome biogenesis > small ribosomal subunit (SSU) > SSU processome > pre-40S ribosomal subunit nuclear assembly > assembly factor (UTP2/NOP14) (1):
- Seita.9G174300

Protein biosynthesis > ribosome biogenesis > small ribosomal subunit (SSU) > SSU processome > pre-40S ribosomal subunit nuclear assembly > assembly factor (Sof1) (1):
Seita.5G003200

Protein biosynthesis > ribosome biogenesis > small ribosomal subunit (SSU) > SSU processome > pre-40S ribosomal subunit nuclear assembly > assembly factor (Rrp9/YAO1) (1):
Seita.9G158600

Protein biosynthesis > ribosome biogenesis > small ribosomal subunit (SSU) > SSU processome > pre-40S ribosomal subunit nuclear assembly > assembly factor (RRP5) (1):
- Seita.2G077000
